Tetrahydrofolate biosynthesis in Trypanosoma rangeli SC58

Class: Cofactor biosynthesis. Proteins placed by automatic annotation (unreviewed entries).

Sub-pathway: 5,6,7,8-tetrahydrofolate from 7,8-dihydrofolate
Step 1 of 1: dihydrofolate reductase (EC 1.5.1.3); thymidylate synthase (EC 2.1.1.45). Genes: TRSC58_03775 (A0A061J341)
  (6S)-5,6,7,8-tetrahydrofolate + NADP(+) = 7,8-dihydrofolate + NADPH + H(+) [RHEA:15009]
  dUMP + (6R)-5,10-methylene-5,6,7,8-tetrahydrofolate = 7,8-dihydrofolate + dTMP [RHEA:12104]

Not placed at a step:
Other members. Genes: TRSC58_03759 (A0A061J359)
